Fatty acid oxidation in Xanthomonas phaseoli pv. manihotis str. CIO151
Subsystem of Xam_Biomass&Xanthan(completed_mar15)_model (davidoctaviobotero/Xpm_metabolic_model), a genome-scale metabolic model of Xanthomonas phaseoli pv. manihotis str. CIO151. It holds 5 reactions and 4 genes.
The model file names no subsystems; reactions are grouped by the subsystem or pathway that their identifiers have in BiGG, VMH, KEGG or MetaCyc, so a group may be only a fragment of its pathway.

- 3-Oxodecanoyl-CoA + CoA ⇌ Acetyl-CoA + Octanoyl-CoA (n-C8:0CoA) in the cytosol. Acetyl-CoA C-acyltransferase (C10:0) (EC 2.3.1.16, 2.3.1.9), encoded by 1185660.4.peg.193 or 1185660.4.peg.1581 or 1185660.4.peg.2235.
- 3-Oxododecanoyl-CoA + CoA ⇌ Acetyl-CoA + Decanoyl-CoA (n-C10:0CoA) in the cytosol. Acetyl-CoA C-acyltransferase (C12:0) (EC 2.3.1.9), encoded by 1185660.4.peg.2235 or 1185660.4.peg.193 or 1185660.4.peg.1581.
- 3-Oxotetradecanoyl-CoA + CoA ⇌ Acetyl-CoA + Dodecanoyl-CoA (n-C12:0CoA) in the cytosol. Acetyl-CoA C-acyltransferase (C14:0) (EC 2.3.1.16, 2.3.1.9), encoded by 1185660.4.peg.2235 or 1185660.4.peg.1581 or 1185660.4.peg.193.
- 3-Oxohexadecanoyl-CoA + CoA ⇌ Acetyl-CoA + Tetradecanoyl-CoA (n-C14:0CoA) in the cytosol. Acetyl-CoA C-acyltransferase (C16:0) (EC 2.3.1.155, 2.3.1.16, 2.3.1.9), encoded by 1185660.4.peg.193 or 1185660.4.peg.1581 or 1185660.4.peg.2235.
- CoA + H+ + Gamma-linolenic acid ⇌ H2O + Gamma-linolenoyl-CoA in the cytosol. Gamma-Linolenoyl-CoA hydrolase (18:3(6Z,9Z,12Z)) (EC 3.1.2.2), encoded by 1185660.4.peg.2982.